Organism: Rattus norvegicus (translated from human by orthology)
Evidence: text mining, prediction, high-throughput screens or automatic expansion of pathway diagrams; not curated as such by hand

Text-mined or predicted regulation:
- Phosphorylation at Thr222 by Akt1 [REACH, Sparser; PMID 29562639]
- Phosphorylation at Ser224 by Prkcb [KEA; PMID 17570479]; Rps6ka3 [KEA; PMID 17570479]
- Phosphorylation at Ser253 by Gsk3b [KEA; PMID 17570479]; A6JJR8 [KEA; PMID 17570479]

Target: XP+006229864
Identifier: XP_006229864